One subsystem of G._dulcis_model (Drrachelmoore/Gloeocapsopsis_dulcis-GEM), a genome-scale metabolic model of Gloeocapsopsis dulcis: 19 reactions.
The model file names no subsystems; reactions are grouped by the subsystem or pathway that their identifiers have in BiGG, VMH, KEGG or MetaCyc, so a group may be only a fragment of its pathway.

reaction | equation | compartment | EC | gene rule | PMID
L-arogenate:NAD+ oxidoreductase | NAD + Pretyrosine -> NADH + CO2 + L-Tyrosine | cytosol | 1.3.1.79, 1.3.1.43 | - | -
Phosphoenolpyruvate:D-erythrose-4-phosphate C-(1-carboxyvinyl)transferase (phosphate hydrolysing, 2-carboxy-2-oxoethyl-forming) | H2O + Phosphoenolpyruvate + D-Erythrose4-phosphate -> Phosphate + DAHP | cytosol | 4.1.2.15, 2.5.1.54 | - | -
2-Dehydro-3-deoxy-D-arabino-heptonate 7-phosphate phosphate-lyase (cyclyzing) | DAHP -> Phosphate + 5-Dehydroquinate | cytosol | 4.2.3.4 | - | -
3-Dehydroquinate hydro-lyase | 5-Dehydroquinate -> H2O + 3-Dehydroshikimate | cytosol | 4.2.1.10 | - | -
Shikimate:NADP+ 3-oxidoreductase | NADP + Shikimate <-> NADPH + H+ + 3-Dehydroshikimate | cytosol | 1.1.1.25, 1.1.1.282 | - | -
L-arogenate:NADP+ oxidoreductase | NADP + Pretyrosine -> NADPH + CO2 + L-Tyrosine | cytosol | 1.3.1.78, 1.3.1.79 | - | -
ATP:shikimate 3-phosphotransferase | ATP + Shikimate -> ADP + H+ + 3-phosphoshikimate | cytosol | 2.7.1.71 | - | -
Phosphoenolpyruvate:3-phosphoshikimate 5-O-(1-carboxyvinyl)-transferase | Phosphoenolpyruvate + 3-phosphoshikimate <-> Phosphate + 5-O--1-Carboxyvinyl-3-phosphoshikimate | cytosol | 2.5.1.19 | - | -
5-O-(1-Carboxyvinyl)-3-phosphoshikimate phosphate-lyase (chorismate-forming) | 5-O--1-Carboxyvinyl-3-phosphoshikimate -> Phosphate + Chorismate | cytosol | 4.2.3.5 | - | -
Chorismate pyruvate-lyase (amino-accepting) | L-Glutamine + Chorismate -> Pyruvate + L-Glutamate + H+ + Anthranilate | cytosol | 4.1.3.27 | - | -
N-(5-Phospho-D-ribosyl)anthranilate:pyrophosphate phosphoribosyl-transferase | Anthranilate + PRPP -> PPi + H+ + N-5-phosphoribosyl-anthranilate | cytosol | 2.4.2.18 | - | -
N-(5-Phospho-beta-D-ribosyl)anthranilate ketol-isomerase | N-5-phosphoribosyl-anthranilate -> 1-(2-carboxyphenylamino)-1-deoxyribulose 5-phosphate | cytosol | 5.3.1.24 | - | -
1-(2-Carboxyphenylamino)-1-deoxy-D-ribulose-5-phosphate carboxy-lyase(cyclizing) | H+ + 1-(2-carboxyphenylamino)-1-deoxyribulose 5-phosphate -> H2O + CO2 + Indoleglycerol phosphate | cytosol | 4.1.1.48 | - | -
(1S,2R)-1-C-(indol-3-yl)glycerol 3-phosphate D-glyceraldehyde-3-phosphate-lyase | Indoleglycerol phosphate <-> Glyceraldehyde3-phosphate + indol | cytosol | 4.2.1.20, 4.1.2.8 | - | -
L-serine hydro-lyase (adding indole; L-tryptophan-forming) | L-Serine + indol -> H2O + L-Tryptophan | cytosol | 4.2.1.20, 4.2.1.122 | - | -
chorismate pyruvate-lyase (amino-accepting; anthranilate-forming) | NH3 + Chorismate -> H2O + Pyruvate + H+ + Anthranilate | cytosol | 4.1.3.27 | - | -
Chorismate pyruvatemutase | Chorismate -> Prephenate | cytosol | 5.4.99.5 | - | -
prephenate hydro-lyase (decarboxylating; phenylpyruvate-forming) | H+ + Prephenate -> H2O + CO2 + Phenylpyruvate | cytosol | 4.2.1.91, 4.2.1.51 | - | -
Prephenate:NAD+ oxidoreductase(decarboxylating) | NAD + Prephenate -> NADH + CO2 + p-hydroxyphenylpyruvate | cytosol | 1.3.1.12 | - | -

Subsystem: Phenylalanine, tyrosine and tryptophan biosynthesis